Pathway: Valine, leucine and isoleucine biosynthesis - Acetobacter sp. JWB
KEGG pathway acet00290
Organism: Acetobacter sp. JWB (Prokaryotes > Bacteria > Alphaproteobacteria > Acetobacter)
The steps and any description are KEGG's general ones. This genome's genes are matched to them by orthology.
Class: Metabolism > Amino acid metabolism

## Valine/isoleucine biosynthesis, pyruvate => valine / 2-oxobutanoate => isoleucine (module M00019, complete in this genome)
(1) Pyruvate => (S)-2-Acetolactate. (S)-2-Acetolactate + CO2 <=> 2 Pyruvate (R00226, EC 2.2.1.6). Catalysed by acetolactate synthase I/II/III large subunit: DS739_02055, ilvB (DS739_09805); acetolactate synthase I/III small subunit: DS739_09800.
(2) (S)-2-Acetolactate <=> 3-Hydroxy-3-methyl-2-oxobutanoic acid (R05071, EC 1.1.1.86). Catalysed by ketol-acid reductoisomerase: DS739_09795.
(3) 3-Hydroxy-3-methyl-2-oxobutanoic acid <=> (R)-2,3-Dihydroxy-3-methylbutanoate. (R)-2,3-Dihydroxy-3-methylbutanoate + NADP+ <=> 3-Hydroxy-3-methyl-2-oxobutanoic acid + NADPH + H+ (R04440, EC 1.1.1.86). Catalysed by ketol-acid reductoisomerase: DS739_09795.
- Alternative to steps 2-3: (S)-2-Acetolactate => (R)-2,3-Dihydroxy-3-methylbutanoate. (R)-2,3-Dihydroxy-3-methylbutanoate + NADP+ <=> (S)-2-Acetolactate + NADPH + H+ (R04439, EC 1.1.1.86). Catalysed by ketol-acid reductoisomerase: DS739_09795.
(4) (R)-2,3-Dihydroxy-3-methylbutanoate => 3-Methyl-2-oxobutanoic acid. (R)-2,3-Dihydroxy-3-methylbutanoate <=> 3-Methyl-2-oxobutanoic acid + H2O (R04441, EC 4.2.1.9). Catalysed by dihydroxy-acid dehydratase: DS739_12070.
(5) 3-Methyl-2-oxobutanoic acid => L-Valine. L-Valine + 2-Oxoglutarate <=> 3-Methyl-2-oxobutanoic acid + L-Glutamate (R01214, EC 2.6.1.42). Catalysed by branched-chain amino acid aminotransferase: DS739_10520.
(6) New starting compound: 2-Oxobutanoate => (S)-2-Aceto-2-hydroxybutanoate. Pyruvate + 2-Oxobutanoate <=> (S)-2-Aceto-2-hydroxybutanoate + CO2 (R08648, EC 2.2.1.6). Catalysed by acetolactate synthase I/II/III large subunit: DS739_02055, ilvB; acetolactate synthase I/III small subunit: DS739_09800.
(7) (S)-2-Aceto-2-hydroxybutanoate <=> (R)-3-Hydroxy-3-methyl-2-oxopentanoate (R05069, EC 1.1.1.86). Catalysed by ketol-acid reductoisomerase: DS739_09795.
(8) (R)-3-Hydroxy-3-methyl-2-oxopentanoate <=> (R)-2,3-Dihydroxy-3-methylpentanoate. (R)-2,3-Dihydroxy-3-methylpentanoate + NADP+ <=> (R)-3-Hydroxy-3-methyl-2-oxopentanoate + NADPH + H+ (R05068, EC 1.1.1.86). Catalysed by ketol-acid reductoisomerase: DS739_09795.
(9) (R)-2,3-Dihydroxy-3-methylpentanoate => (S)-3-Methyl-2-oxopentanoic acid. (R)-2,3-Dihydroxy-3-methylpentanoate <=> (S)-3-Methyl-2-oxopentanoic acid + H2O (R05070, EC 4.2.1.9). Catalysed by dihydroxy-acid dehydratase: DS739_12070.
(10) (S)-3-Methyl-2-oxopentanoic acid => L-Isoleucine. L-Isoleucine + 2-Oxoglutarate <=> (S)-3-Methyl-2-oxopentanoic acid + L-Glutamate (R02199, EC 2.6.1.42). Catalysed by branched-chain amino acid aminotransferase: DS739_10520.

## Leucine biosynthesis, 2-oxoisovalerate => 2-oxoisocaproate (module M00432, complete in this genome)
(1) 3-Methyl-2-oxobutanoic acid + Acetyl-CoA => alpha-Isopropylmalate. alpha-Isopropylmalate + CoA <=> Acetyl-CoA + 3-Methyl-2-oxobutanoic acid + H2O (R01213, EC 2.3.3.13). Catalysed by 2-isopropylmalate synthase: DS739_00470.
(2) alpha-Isopropylmalate <=> (2R,3S)-3-Isopropylmalate. alpha-Isopropylmalate <=> 2-Isopropylmaleate + H2O (R03968, EC 4.2.1.33). Catalysed by 3-isopropylmalate/(R)-2-methylmalate dehydratase large subunit: leuC (DS739_08700); 3-isopropylmalate/(R)-2-methylmalate dehydratase small subunit: leuD (DS739_08695). Then: (2R,3S)-3-Isopropylmalate <=> 2-Isopropylmaleate + H2O (R04001, EC 4.2.1.33). Catalysed by 3-isopropylmalate/(R)-2-methylmalate dehydratase large subunit: leuC; 3-isopropylmalate/(R)-2-methylmalate dehydratase small subunit: leuD.
(3) (2R,3S)-3-Isopropylmalate => 4-Methyl-2-oxopentanoate. (2R,3S)-3-Isopropylmalate + NAD+ <=> (2S)-2-Isopropyl-3-oxosuccinate + NADH + H+ (R04426, EC 1.1.1.85). Catalysed by 3-isopropylmalate dehydrogenase: leuB (DS739_08690). Then: 4-Methyl-2-oxopentanoate + CO2 <=> (2S)-2-Isopropyl-3-oxosuccinate (R01652). Non-enzymatic.

## Isoleucine biosynthesis, pyruvate => 2-oxobutanoate (module M00535, partly present)
(1) Pyruvate => (R)-2-Methylmalate. Reaction R07399. No gene is listed for this step.
(2) (R)-2-Methylmalate => 2-Methylmaleate. (R)-2-Methylmalate <=> 2-Methylmaleate + H2O (R03896, EC 4.2.1.35). Catalysed by 3-isopropylmalate/(R)-2-methylmalate dehydratase large subunit: leuC; 3-isopropylmalate/(R)-2-methylmalate dehydratase small subunit: leuD.
(3) 2-Methylmaleate => D-erythro-3-Methylmalate. 2-Methylmaleate + H2O <=> D-erythro-3-Methylmalate (R03898, EC 4.2.1.35). Catalysed by 3-isopropylmalate/(R)-2-methylmalate dehydratase large subunit: leuC; 3-isopropylmalate/(R)-2-methylmalate dehydratase small subunit: leuD.
(4) D-erythro-3-Methylmalate => 2-Oxobutanoate. 2-Oxobutanoate + CO2 + NADH + H+ <=> D-erythro-3-Methylmalate + NAD+ (R00994, EC 1.1.1.85). Catalysed by 3-isopropylmalate dehydrogenase: leuB.

## Further reactions
- L-Threonine => 2-Oxobutanoate. L-Threonine <=> 2-Oxobutanoate + Ammonia (R00996, EC 4.3.1.19). Catalysed by threonine dehydratase: DS739_05165.
- L-Leucine <=> 4-Methyl-2-oxopentanoate. L-Leucine + 2-Oxoglutarate <=> 4-Methyl-2-oxopentanoate + L-Glutamate (R01090, EC 2.6.1.42). Catalysed by branched-chain amino acid aminotransferase: DS739_10520.

## Compounds on the reference map, across all species
Pyruvate; Acetyl-CoA; 2-Oxobutanoate; L-Leucine; 3-Methyl-2-oxobutanoic acid; L-Valine; L-Threonine; 4-Methyl-2-oxopentanoate; L-Isoleucine; (S)-3-Methyl-2-oxopentanoic acid; 2-Methylmaleate; alpha-Isopropylmalate; (R)-2-Methylmalate; 2-Isopropylmaleate; 3-Hydroxy-3-methyl-2-oxobutanoic acid; (2S)-2-Isopropyl-3-oxosuccinate; (R)-2,3-Dihydroxy-3-methylbutanoate; (2R,3S)-3-Isopropylmalate; (S)-2-Aceto-2-hydroxybutanoate; (R)-2,3-Dihydroxy-3-methylpentanoate; (S)-2-Acetolactate; D-erythro-3-Methylmalate; (R)-3-Hydroxy-3-methyl-2-oxopentanoate

## Modules complete in this genome
- Valine/isoleucine biosynthesis, pyruvate => valine / 2-oxobutanoate => isoleucine (M00019)
- Isoleucine biosynthesis, threonine => 2-oxobutanoate => isoleucine (M00570)
- Leucine biosynthesis, 2-oxoisovalerate => 2-oxoisocaproate (M00432)

## Related pathways
- Glycine, serine and threonine metabolism; Valine, leucine and isoleucine degradation; Pyruvate metabolism
